Pentose phosphate pathway in Sphingobium subterraneum

Class: Carbohydrate degradation. Proteins placed by automatic annotation (unreviewed entries).

Sub-pathway: D-glyceraldehyde 3-phosphate and beta-D-fructose 6-phosphate from D-ribose 5-phosphate and D-xylulose 5-phosphate (non-oxidative stage)
Step 2 of 3: transaldolase (EC 2.2.1.2). Genes: tal (FHS92_002387, A0A841J2R4), tal (FHS92_003383, A0A841J344)
  D-sedoheptulose 7-phosphate + D-glyceraldehyde 3-phosphate = D-erythrose 4-phosphate + beta-D-fructose 6-phosphate [RHEA:17053]

Sub-pathway: D-ribulose 5-phosphate from D-glucose 6-phosphate (oxidative stage)
Step 1 of 3: glucose-6-phosphate dehydrogenase (NADP(+)) (EC 1.1.1.49); glucose-6-phosphate dehydrogenase [NAD(P)(+)] (EC 1.1.1.363). Genes: zwf (FHS92_000110, A0A841IUP8), zwf (FHS92_003381, A0A841J480)
  D-glucose 6-phosphate + NADP(+) = 6-phospho-D-glucono-1,5-lactone + NADPH + H(+) [RHEA:15841]

Not placed at a step:
Other members. Genes: FHS92_003382 (A0A841JAK7)
